Aromatic amino acid biosynthesis in Urechidicola croceus LPB0138

Genome GCF_001761325.1 (Bacteroidota); 17 of 23 orthologous groups present.

- AroGA, 3-deoxy-D-arabino-heptulosonate 7-phosphate (DAHP) synthase (COG2876; EC 2.5.1.54): LPB138_RS07630 (WP_070236699.1, 360 aa)
  D-erythrose 4-phosphate + phosphoenolpyruvate + H2O = 7-phospho-2-dehydro-3-deoxy-D-arabino-heptonate + phosphate
- AroB, 3-dehydroquinate synthetase (COG0337; EC 4.2.3.4): LPB138_RS03045 (WP_070235833.1, 355 aa)
  7-phospho-2-dehydro-3-deoxy-D-arabino-heptonate = 3-dehydroquinate + phosphate
- AroQ, 3-dehydroquinate dehydratase (COG0757; EC 4.2.1.10): LPB138_RS01810 (WP_070238133.1, 137 aa)
  3-dehydroquinate = 3-dehydroshikimate + H2O
- AroE, Shikimate 5-dehydrogenase (COG0169; EC 1.1.1.25): LPB138_RS14770 (WP_070238029.1, 250 aa)
  shikimate + NADP(+) = 3-dehydroshikimate + NADPH + H(+)
- AroK, Shikimate kinase (COG0703; EC 2.7.1.71): LPB138_RS03860 (WP_070236010.1, 170 aa)
  shikimate + ATP = 3-phosphoshikimate + ADP + H(+)
- AroA, 5-enolpyruvylshikimate-3-phosphate synthase (COG0128; EC 2.5.1.19): LPB138_RS13250 (WP_070237745.1, 401 aa)
  3-phosphoshikimate + phosphoenolpyruvate = 5-O-(1-carboxyvinyl)-3-phosphoshikimate + phosphate
- AroC, Chorismate synthase (COG0082; EC 4.2.3.5): LPB138_RS05530 (WP_070236310.1, 354 aa)
  5-O-(1-carboxyvinyl)-3-phosphoshikimate = chorismate + phosphate
- PheA, Chorismate mutase (COG1605; EC 5.4.99.5): LPB138_RS07630 (WP_070236699.1, 360 aa)
  chorismate = prephenate
- PheA2, Prephenate dehydratase (COG0077; EC 4.2.1.51): LPB138_RS07645 (WP_070236702.1, 272 aa)
  prephenate + H(+) = 3-phenylpyruvate + CO2 + H2O
- TyrA, Prephenate dehydrogenase (COG0287; EC 1.3.1.12): LPB138_RS07635 (WP_070236700.1, 288 aa)
  prephenate + NAD(+) = 3-(4-hydroxyphenyl)pyruvate + CO2 + NADH
- TrpE, Anthranilate/para-aminobenzoate synthases component I (COG0147): LPB138_RS13165 (WP_070237728.1, 438 aa), LPB138_RS14010 (WP_070237887.1, 463 aa)
- PabA, Anthranilate/para-aminobenzoate synthase component II (glutamine amidotransferase) (COG0512): LPB138_RS14015 (WP_070237888.1, 191 aa)
- TrpD, Anthranilate phosphoribosyltransferase glycosyltransferase domain (COG0547; EC 2.4.2.18): LPB138_RS14020 (WP_070237889.1, 328 aa)
  N-(5-phospho-beta-D-ribosyl)anthranilate + diphosphate = 5-phospho-alpha-D-ribose 1-diphosphate + anthranilate
- TrpF, Phosphoribosylanthranilate isomerase (COG0135; EC 5.3.1.24): LPB138_RS15660 (WP_083265084.1, 622 aa)
  N-(5-phospho-beta-D-ribosyl)anthranilate = 1-(2-carboxyphenylamino)-1-deoxy-D-ribulose 5-phosphate
- TrpC, Indole-3-glycerol phosphate synthase (COG0134; EC 4.1.1.48): LPB138_RS14025 (WP_070237890.1, 261 aa)
  1-(2-carboxyphenylamino)-1-deoxy-D-ribulose 5-phosphate + H(+) = (1S,2R)-1-C-(indol-3-yl)glycerol 3-phosphate + CO2 + H2O
- TrpA, Tryptophan synthase alpha chain (COG0159; EC 4.2.1.20): LPB138_RS14035 (WP_070238285.1, 255 aa)
  (1S,2R)-1-C-(indol-3-yl)glycerol 3-phosphate + L-serine = D-glyceraldehyde 3-phosphate + L-tryptophan + H2O
- TrpB, Tryptophan synthase beta chain (COG0133; EC 4.2.1.20): LPB138_RS15660 (WP_083265084.1, 622 aa)
  (1S,2R)-1-C-(indol-3-yl)glycerol 3-phosphate + L-serine = D-glyceraldehyde 3-phosphate + L-tryptophan + H2O
Not found in this genome: AroG1 (COG0722), AroG2 (COG3200), AroD (COG0710), AroK2 (COG1685), AroH (COG4401), TrpB2 (COG1350)
